L-tryptophan biosynthesis in Hansenula ciferrii

Class: Amino-acid biosynthesis. Proteins placed by automatic annotation (unreviewed entries).

Sub-pathway: L-tryptophan from chorismate
Step 4 of 5: indole-3-glycerol-phosphate synthase (EC 4.1.1.48); anthranilate synthase (EC 4.1.3.27). Genes: TRP3 (BN7_6528, K0KXX7)
  1-(2-carboxyphenylamino)-1-deoxy-D-ribulose 5-phosphate + H(+) = (1S,2R)-1-C-(indol-3-yl)glycerol 3-phosphate + CO2 + H2O [RHEA:23476]
  chorismate + L-glutamine = anthranilate + pyruvate + L-glutamate + H(+) [RHEA:21732]
Step 5 of 5: tryptophan synthase (EC 4.2.1.20). Genes: TRP5 (H2DR70), TRP5 (BN7_4119, K0KTC6)
  (1S,2R)-1-C-(indol-3-yl)glycerol 3-phosphate + L-serine = D-glyceraldehyde 3-phosphate + L-tryptophan + H2O [RHEA:10532]

Not placed at a step:
Other members. Genes: TRP2 (BN7_1564, K0KAL4), BN7_4702 (K0KVE6)
